Guanine degradation in Roseovarius spongiae

Class: Purine metabolism. Proteins placed by automatic annotation (unreviewed entries).

Sub-pathway: xanthine from guanine
Step 1 of 1: guanine deaminase (EC 3.5.4.3). Genes: guaD (D6850_04850, A0A3A8B6M8)
  guanine + H2O + H(+) = xanthine + NH4(+) [RHEA:14665]
